Propanoate degradation in Aquicella lusitana

Class: Organic acid metabolism. Proteins placed by automatic annotation (unreviewed entries).

Member: aconitate hydratase (EC 4.2.1.3); 2-methylcitrate dehydratase (EC 4.2.1.79). Genes: C8D86_101108 (A0A370GYX1)
  citrate = D-threo-isocitrate [RHEA:10336]
  (2S,3S)-2-methylcitrate = 2-methyl-cis-aconitate + H2O [RHEA:17725]
Member: methylisocitrate lyase (EC 4.1.3.30). Genes: prpB (C8D86_101110, A0A370GZX8)
  (2S,3R)-3-hydroxybutane-1,2,3-tricarboxylate = pyruvate + succinate [RHEA:16809]
